Peptidoglycan recycling in Phytoactinopolyspora alkaliphila

Class: Cell wall biogenesis. Proteins placed by automatic annotation (unreviewed entries).

Member: anhydro-N-acetylmuramic acid kinase (EC 2.7.1.170). Genes: anmK (G1H11_15955, A0A6N9YP99)
  1,6-anhydro-N-acetyl-beta-muramate + ATP + H2O = N-acetyl-D-muramate 6-phosphate + ADP + H(+) [RHEA:24952]
